A KEGG organism pathway
Organism: Celeribacter ethanolicus (Prokaryotes > Bacteria > Alphaproteobacteria > Celeribacter)
Genes are placed on KEGG's reference pathway by orthology. The organism may not use every step.

[Interactions and regulation (reference wiring, genes placed by orthology)]
* CEW89_01775 [iscS] activates CEW89_14545 [TST].
* moaD binds CEW89_09865 [moeB]/CEW89_04355 [moeZR].
* moaD activates CEW89_11185 [MOCS2B].
* CEW89_01775 [iscS] activates CEW89_09865 [moeB]/CEW89_04355 [moeZR].

[Genes]
* CEW89_03805: tRNA 2-thiouridine(34) synthase MnmA [K00566; EC 2.8.1.13]
* CEW89_14545: 3-mercaptopyruvate sulfurtransferase [K01011; EC 2.8.1.1, 2.8.1.2]
* thiS (CEW89_04340): sulfur carrier protein [K03154]
* CEW89_11185: molybdenum cofactor biosynthesis protein MoaE [K03635; EC 2.8.1.12]
* moaD (CEW89_11190): sulfur-carrier protein [K03636]
* moaC (CEW89_06895): cyclic pyranopterin monophosphate synthase MoaC [K03637; EC 4.6.1.17]
* moaB (CEW89_11105): molybdenum cofactor biosynthesis protein B [K03638; EC 2.7.7.75]
* CEW89_07585: GTP 3',8-cyclase MoaA [K03639; EC 4.1.99.22]
* CEW89_01775: aminotransferase [K04487; EC 2.8.1.7]
* CEW89_09865: molybdopterin biosynthesis protein [K21029; EC 2.7.7.80]
* CEW89_04355: thiamine biosynthesis protein ThiF [K21147; EC 2.7.7.80, 2.7.7.-, 2.8.1.11, 2.8.1.-]

Name of this pathway: Sulfur relay system - Celeribacter ethanolicus
KEGG pathway ceh04122
Class: Genetic Information Processing > Folding, sorting and degradation
